Purine and Pyrimidine Biosynthesis in Magnetofaba australis IT 1
Subsystem of EMBL GEMs Magnetofaba australis IT 1, a genome-scale metabolic model of Magnetofaba australis IT 1. It holds 22 reactions and 24 genes.
The model file names no subsystems; reactions are grouped by the subsystem or pathway that their identifiers have in BiGG, VMH, KEGG or MetaCyc, so a group may be only a fragment of its pathway.

- L-Aspartate + GTP + IMP → N6-(1,2-Dicarboxyethyl)-AMP + GDP + 2 H+ + Phosphate in the cytosol. Adenylosuccinate synthase (EC 6.3.4.4), encoded by WP_085441474.1.
- N6-(1,2-Dicarboxyethyl)-AMP ⇌ AMP + Fumarate in the cytosol. Adenylsuccinate lyase (EC 4.3.2.2), encoded by WP_085442572.1.
- (S)-2-[5-Amino-1-(5-phospho-D-ribosyl)imidazole-4-carboxamido]succinate ⇌ 5-Amino-1-(5-Phospho-D-ribosyl)imidazole-4-carboxamide + Fumarate in the cytosol. Adenylosuccinate lyase (EC 4.3.2.2), encoded by WP_085442572.1.
- 10-Formyltetrahydrofolate + 5-Amino-1-(5-Phospho-D-ribosyl)imidazole-4-carboxamide ⇌ 5-Formamido-1-(5-phospho-D-ribosyl)imidazole-4-carboxamide + 5,6,7,8-Tetrahydrofolate in the cytosol. Phosphoribosylaminoimidazolecarboxamide formyltransferase (EC 2.1.2.3), encoded by WP_085446228.1.
- H2O + IMP ⇌ 5-Formamido-1-(5-phospho-D-ribosyl)imidazole-4-carboxamide in the cytosol. IMP cyclohydrolase (EC 3.5.4.10), encoded by WP_085446228.1.
- 10-Formyltetrahydrofolate + N1-(5-Phospho-D-ribosyl)glycinamide ⇌ N2-Formyl-N1-(5-phospho-D-ribosyl)glycinamide + H+ + 5,6,7,8-Tetrahydrofolate in the cytosol. Phosphoribosylglycinamide formyltransferase (EC 2.1.2.2), encoded by WP_085442020.1.
- ATP + N2-Formyl-N1-(5-phospho-D-ribosyl)glycinamide + L-Glutamine + H2O → ADP + 2-(Formamido)-N1-(5-phospho-D-ribosyl)acetamidine + L-Glutamate + H+ + Phosphate in the cytosol. Phosphoribosylformylglycinamidine synthase (EC 6.3.5.3), encoded by WP_085445881.1.
- ATP + 2-(Formamido)-N1-(5-phospho-D-ribosyl)acetamidine → ADP + 5-amino-1-(5-phospho-D-ribosyl)imidazole + 2 H+ + Phosphate in the cytosol. Phosphoribosylaminoimidazole synthase (EC 6.3.3.1), encoded by WP_085441697.1.
- 5-amino-1-(5-phospho-D-ribosyl)imidazole + ATP + Bicarbonate → 5-phosphoribosyl-5-carboxyaminoimidazole + ADP + H+ + Phosphate in the cytosol. Phosphoribosylaminoimidazole carboxylase (EC 6.3.4.18), encoded by WP_085441400.1.
- 5-amino-1-(5-phospho-D-ribosyl)imidazole-4-carboxylate ⇌ 5-phosphoribosyl-5-carboxyaminoimidazole in the cytosol. Phosphoribosylaminoimidazole carboxylase (mutase rxn) (EC 5.4.99.18), encoded by WP_085441400.1.
- L-Aspartate + Carbamoyl phosphate → N-Carbamoyl-L-aspartate + H+ + Phosphate in the cytosol. Aspartate carbamoyltransferase (EC 2.1.3.2), encoded by WP_085447212.1.
- (S)-Dihydroorotate + H2O ⇌ N-Carbamoyl-L-aspartate + H+ in the cytosol. Dihydroorotase (EC 3.5.2.3), encoded by WP_085440162.1 or WP_085446884.1.
- ATP + L-Glutamine + H2O + UTP → ADP + CTP + L-Glutamate + 2 H+ + Phosphate in the cytosol. CTP synthase (glutamine) (EC 6.3.4.2), encoded by WP_085441592.1 or WP_085442167.1.
- (S)-Dihydroorotate + Menaquinone 8 → Menaquinol 8 + Orotate in the cytosol. Dihydroorotic acid (menaquinone-8), encoded by WP_085440507.1 and WP_085446876.1.
- Orotidine 5'-phosphate + Diphosphate ⇌ Orotate + 5-Phospho-alpha-D-ribose 1-diphosphate in the cytosol. Orotate phosphoribosyltransferase (EC 2.4.2.10), encoded by WP_085446988.1.
- L-Glutamine + H2O + 5-Phospho-alpha-D-ribose 1-diphosphate → L-Glutamate + Diphosphate + 5-Phospho-beta-D-ribosylamine in the cytosol. Glutamine phosphoribosyldiphosphate amidotransferase (EC 2.4.2.14), encoded by WP_085445453.1.
- ATP + Glycine + 5-Phospho-beta-D-ribosylamine ⇌ ADP + N1-(5-Phospho-D-ribosyl)glycinamide + H+ + Phosphate in the cytosol. Phosphoribosylglycinamide synthase (EC 6.3.4.13), encoded by WP_085446231.1.
- H2O + IMP + NAD+ → H+ + NADH + Xanthosine 5'-phosphate in the cytosol. IMP dehydrogenase (EC 1.1.1.205), encoded by WP_085440954.1 or WP_085441409.1 or WP_085444574.1.
- ATP + Ammonium + Xanthosine 5'-phosphate → AMP + GMP + 2 H+ + Diphosphate in the cytosol. GMP synthase (EC 6.3.5.2), encoded by WP_085442939.1.
- ATP + L-Glutamine + H2O + Xanthosine 5'-phosphate → AMP + L-Glutamate + GMP + 2 H+ + Diphosphate in the cytosol. GMP synthase (EC 6.3.5.2), encoded by WP_085442939.1 or WP_085444575.1.
- H+ + Orotidine 5'-phosphate → CO2 + UMP in the cytosol. Orotidine-5'-phosphate decarboxylase (EC 4.1.1.23), encoded by WP_085444359.1.
- 5-amino-1-(5-phospho-D-ribosyl)imidazole-4-carboxylate + L-Aspartate + ATP → (S)-2-[5-Amino-1-(5-phospho-D-ribosyl)imidazole-4-carboxamido]succinate + ADP + H+ + Phosphate in the cytosol. Phosphoribosylaminoimidazolesuccinocarboxamide synthase (EC 6.3.2.6), encoded by WP_085444351.1.

Genes: WP_085442572.1, WP_085441474.1, WP_085446228.1, WP_085441400.1, WP_085447212.1, WP_085441592.1, WP_085442167.1, WP_085440507.1, WP_085446876.1, WP_085440162.1, WP_085446884.1, WP_085442020.1, WP_085445453.1, WP_085442939.1, WP_085444575.1, WP_085440954.1, WP_085441409.1, WP_085444574.1, WP_085444359.1, WP_085446988.1, WP_085446231.1, WP_085441697.1, WP_085444351.1, WP_085445881.1